Organism: Olea europaea
Source: MapMan bin assignment (PLAZA 5.0)

Genes assigned to this bin (5):
Oeu026668.1, Oeu020162.2, Oeu031629.1, Oeu031442.1, Oeu048820.2

MapMan bin: Cell cycle organisation > germline development > embryogenesis > E3 ubiquitin protein ligase (RHF)
Identifier: 13.7.4.4
Parent bin: Cell cycle organisation > germline development > embryogenesis
